MapMan bin: Chromatin organisation > nucleosome remodeling > SWI/SNF chromatin remodeling complexes > core modules
Species: Zostera marina
Database: MapMan bin assignment (PLAZA 5.0)
Identifier: 12.4.1.1
Parent bin: Chromatin organisation > nucleosome remodeling > SWI/SNF chromatin remodeling complexes
Child terms with annotated genes: Chromatin organisation > nucleosome remodeling > SWI/SNF chromatin remodeling complexes > core modules > ATPase component SYD/BRM/MINU (4); Chromatin organisation > nucleosome remodeling > SWI/SNF chromatin remodeling complexes > core modules > component SWI3 (4); Chromatin organisation > nucleosome remodeling > SWI/SNF chromatin remodeling complexes > core modules > component SWP73 (1); Chromatin organisation > nucleosome remodeling > SWI/SNF chromatin remodeling complexes > core modules > component ARP7 (1); Chromatin organisation > nucleosome remodeling > SWI/SNF chromatin remodeling complexes > core modules > component BSH (1)

Chromatin organisation > nucleosome remodeling > SWI/SNF chromatin remodeling complexes > core modules > ATPase component SYD/BRM/MINU (4):
Zosma01g15150 Zosma01g35010 Zosma03g28330 Zosma06g09300

Chromatin organisation > nucleosome remodeling > SWI/SNF chromatin remodeling complexes > core modules > component SWI3 (4):
Zosma01g41360 Zosma02g04710 Zosma05g19100 Zosma06g02480

Chromatin organisation > nucleosome remodeling > SWI/SNF chromatin remodeling complexes > core modules > component SWP73 (1):
- Zosma05g15180

Chromatin organisation > nucleosome remodeling > SWI/SNF chromatin remodeling complexes > core modules > component ARP7 (1):
Zosma02g03860

Chromatin organisation > nucleosome remodeling > SWI/SNF chromatin remodeling complexes > core modules > component BSH (1):
Zosma01g39600
